Organism: Rhipicephalus pulchellus. Proteins placed by automatic annotation (unreviewed entries).

Sub-pathway: L-glutamate from L-proline
Step 2 of 2: L-glutamate gamma-semialdehyde dehydrogenase (EC 1.2.1.88). Genes: L7M6V9, L7M7K6
  L-glutamate 5-semialdehyde + NAD(+) + H2O = L-glutamate + NADH + 2 H(+) [RHEA:30235]

Pathway: L-proline degradation into L-glutamate (amino-acid degradation) in Rhipicephalus pulchellus.
